Pathway: Pyrimidine metabolism - Carassius gibelio (silver crucian carp)
KEGG pathway cgib00240
Organism: Carassius gibelio (silver crucian carp) (Eukaryotes > Animals > Fishes > Cypriniformes)
Projected from a reference pathway through KEGG orthologs, so not all of it need apply to this organism.
Class: Metabolism > Nucleotide metabolism

Pyrimidine degradation, uracil => beta-alanine, thymine => 3-aminoisobutanoate (module M00046, complete in this genome):
(1) Uracil <=> 5,6-Dihydrouracil. 5,6-Dihydrouracil + NADP+ <=> Uracil + NADPH + H+ (R00978, EC 1.3.1.2). Catalysed by dihydropyrimidine dehydrogenase (NADP+): dpydb (127951434), 127946544, 128027277.
(2) 5,6-Dihydrouracil <=> 3-Ureidopropionate. 5,6-Dihydrouracil + H2O <=> 3-Ureidopropionate (R02269, EC 3.5.2.2). Catalysed by dihydropyrimidinase: dpys (128030006).
(3) 3-Ureidopropionate => beta-Alanine. 3-Ureidopropionate + H2O <=> beta-Alanine + CO2 + Ammonia (R00905, EC 3.5.1.6). Catalysed by beta-ureidopropionase: upb1 (127962944), 128018527.
(4) New starting compound: Thymine <=> (R)-5,6-Dihydrothymine. (R)-5,6-Dihydrothymine + NADP+ <=> Thymine + NADPH + H+ (R01415, EC 1.3.1.2). Catalysed by dihydropyrimidine dehydrogenase (NADP+): dpydb, 127946544, 128027277.
(5) (R)-5,6-Dihydrothymine <=> (R)-3-Ureidoisobutyrate. (R)-5,6-Dihydrothymine + H2O <=> (R)-3-Ureidoisobutyrate (R03055, EC 3.5.2.2). Catalysed by dihydropyrimidinase: dpys.
(6) (R)-3-Ureidoisobutyrate => (R)-3-Amino-2-methylpropanoate. (R)-3-Ureidoisobutyrate + H2O <=> (R)-3-Amino-2-methylpropanoate + CO2 + Ammonia (R04666, EC 3.5.1.6). Catalysed by beta-ureidopropionase: upb1, 128018527.

Pyrimidine deoxyribonucleotide biosynthesis, UDP => dTTP (module M00938, complete in this genome):
(1) UDP => dUDP. dUDP + Thioredoxin disulfide + H2O <=> Thioredoxin + UDP (R02018, EC 1.17.4.1). Catalysed by ribonucleoside-diphosphate reductase subunit M1: 127942045, 127986385; ribonucleoside-diphosphate reductase subunit M2: 127935085, 127938948, rrm2b (127978554), 127984438.
(2) dUDP <=> dUTP. ATP + dUDP <=> ADP + dUTP (R02331, EC 2.7.4.6). Catalysed by nucleoside-diphosphate kinase: nme4 (127951800), nme6 (127983364), nme3 (127953604), 127955031, 127934901, 127947691, 127938066, 127969159, 128015587, 128025218; adenylate/nucleoside-diphosphate kinase: ak9 (127983354).
(3) dUTP => dUMP. dUTP + H2O <=> dUMP + Diphosphate (R02100, EC 3.6.1.23). Catalysed by dUTP diphosphatase: dut (127977563).
(4) dUMP => dTMP. dUMP + 5,10-Methylenetetrahydrofolate <=> Dihydrofolate + dTMP (R02101, EC 2.1.1.45). Catalysed by thymidylate synthase: tyms (127961043).
(5) dTMP => dTDP. ATP + dTMP <=> ADP + dTDP (R02094, EC 2.7.4.9). Catalysed by dTMP kinase: dtymk (127959796), 128015552.
(6) dTDP <=> dTTP. ATP + dTDP <=> ADP + dTTP (R02093, EC 2.7.4.6). Catalysed by nucleoside-diphosphate kinase: nme4, nme6, nme3, 127955031, 127934901, 127947691, 127938066, 127969159, 128015587, 128025218; adenylate/nucleoside-diphosphate kinase: ak9.

Pyrimidine ribonucleotide biosynthesis, UMP => UDP/UTP,CDP/CTP (module M00052, complete in this genome):
(1) UMP <=> UDP. ATP + UMP <=> ADP + UDP (R00158, EC 2.7.4.14). Catalysed by UMP-CMP kinase: cmpk1 (127951582), 128025432; UMP-CMP kinase 2, mitochondrial: 127933326, 127976379.
(2) UDP <=> UTP. ATP + UDP <=> ADP + UTP (R00156, EC 2.7.4.6). Catalysed by nucleoside-diphosphate kinase: nme4, nme6, nme3, 127955031, 127934901, 127947691, 127938066, 127969159, 128015587, 128025218; adenylate/nucleoside-diphosphate kinase: ak9.
(3) UTP => CTP. ATP + UTP + Ammonia <=> ADP + Orthophosphate + CTP (R00571, EC 6.3.4.2). Catalysed by CTP synthase: 127979272, 127974398, 127935790, 128030515. Alternatively: ATP + UTP + L-Glutamine + H2O <=> ADP + Orthophosphate + CTP + L-Glutamate (R00573, EC 6.3.4.2). Catalysed by CTP synthase: 127979272, 127974398, 127935790, 128030515.
(4) CTP <=> CDP. ATP + CDP <=> ADP + CTP (R00570, EC 2.7.4.6). Catalysed by nucleoside-diphosphate kinase: nme4, nme6, nme3, 127955031, 127934901, 127947691, 127938066, 127969159, 128015587, 128025218; adenylate/nucleoside-diphosphate kinase: ak9.

Deoxyribonucleotide biosynthesis, ADP/GDP/CDP/UDP => dATP/dGTP/dCTP/dUTP (module M00053, complete in this genome):
(1) ADP => dADP. dADP + Thioredoxin disulfide + H2O <=> Thioredoxin + ADP (R02017, EC 1.17.4.1). Catalysed by ribonucleoside-diphosphate reductase subunit M1: 127942045, 127986385; ribonucleoside-diphosphate reductase subunit M2: 127935085, 127938948, rrm2b, 127984438.
(2) dADP => dATP. ATP + dADP <=> ADP + dATP (R01137, EC 2.7.4.6). Catalysed by nucleoside-diphosphate kinase: nme4, nme6, nme3, 127955031, 127934901, 127947691, 127938066, 127969159, 128015587, 128025218; adenylate/nucleoside-diphosphate kinase: ak9.
(3) New starting compound: GDP => dGDP. dGDP + Thioredoxin disulfide + H2O <=> GDP + Thioredoxin (R02019, EC 1.17.4.1). Catalysed by ribonucleoside-diphosphate reductase subunit M1: 127942045, 127986385; ribonucleoside-diphosphate reductase subunit M2: 127935085, 127938948, rrm2b, 127984438.
(4) dGDP => dGTP. ATP + dGDP <=> ADP + dGTP (R01857, EC 2.7.4.6). Catalysed by nucleoside-diphosphate kinase: nme4, nme6, nme3, 127955031, 127934901, 127947691, 127938066, 127969159, 128015587, 128025218; adenylate/nucleoside-diphosphate kinase: ak9.
(5) New starting compound: CDP => dCDP. dCDP + Thioredoxin disulfide + H2O <=> Thioredoxin + CDP (R02024, EC 1.17.4.1). Catalysed by ribonucleoside-diphosphate reductase subunit M1: 127942045, 127986385; ribonucleoside-diphosphate reductase subunit M2: 127935085, 127938948, rrm2b, 127984438.
(6) dCDP <=> dCTP. ATP + dCDP <=> ADP + dCTP (R02326, EC 2.7.4.6). Catalysed by nucleoside-diphosphate kinase: nme4, nme6, nme3, 127955031, 127934901, 127947691, 127938066, 127969159, 128015587, 128025218; adenylate/nucleoside-diphosphate kinase: ak9.
(7) New starting compound: UDP => dUDP. Reaction R02018 (127942045, 127986385, 127935085, 127938948, rrm2b, 127984438), as in step 1 of module M00938.
(8) dUDP <=> dUTP. Reaction R02331 (nme4, nme6, nme3, 127955031, 127934901, 127947691, 127938066, 127969159, 128015587, 128025218, ak9), as in step 2 of module M00938.

De novo pyrimidine biosynthesis, glutamine (+ PRPP) => UMP (module M00051, partly present):
(1) L-Glutamine => Carbamoyl phosphate. 2 ATP + L-Glutamine + HCO3- + H2O <=> 2 ADP + Orthophosphate + L-Glutamate + Carbamoyl phosphate (R00575, EC 6.3.5.5). Catalysed by carbamoyl-phosphate synthase / aspartate carbamoyltransferase / dihydroorotase: cad (127984107), 127938155.
(2) Carbamoyl phosphate => N-Carbamoyl-L-aspartate. Carbamoyl phosphate + L-Aspartate <=> Orthophosphate + N-Carbamoyl-L-aspartate (R01397, EC 2.1.3.2). Catalysed by carbamoyl-phosphate synthase / aspartate carbamoyltransferase / dihydroorotase: cad, 127938155.
(3) N-Carbamoyl-L-aspartate <=> (S)-Dihydroorotate. (S)-Dihydroorotate + H2O <=> N-Carbamoyl-L-aspartate (R01993, EC 3.5.2.3). Catalysed by carbamoyl-phosphate synthase / aspartate carbamoyltransferase / dihydroorotase: cad, 127938155.
(4) (S)-Dihydroorotate <=> Orotate. (S)-Dihydroorotate + Quinone <=> Orotate + Hydroquinone (R01868, EC 1.3.5.2). Catalysed by dihydroorotate dehydrogenase: dhodh (127961521).
(5) Orotate + 5-Phospho-alpha-D-ribose 1-diphosphate <=> Orotidine 5'-phosphate. Orotidine 5'-phosphate + Diphosphate <=> Orotate + 5-Phospho-alpha-D-ribose 1-diphosphate (R01870, EC 2.4.2.10). Catalysed by uridine monophosphate synthetase: umps (127964456), 128019661.
(6) Orotidine 5'-phosphate => UMP. Orotidine 5'-phosphate <=> UMP + CO2 (R00965, EC 4.1.1.23). Catalysed by uridine monophosphate synthetase: umps, 128019661.

Further reactions:
- UMP => Uridine. UMP + H2O <=> Uridine + Orthophosphate (R00963, EC 3.1.3.5). Catalysed by 5'-nucleotidase: nt5c1ba (127970609), 127983727, 127966730, 127935001, 127947279, 127975995, nt5c2b (127948970), 127969367, 127938969, 127970078, nt5c1aa (127978578), 128021351, 128015843, nt5c2a (128026157), 128026787; 5'-nucleotidase: 127984102, 127938314.
- Uridine => UMP. ATP + Uridine <=> ADP + UMP (R00964, EC 2.7.1.48). Catalysed by uridine kinase: uckl1a (127962912), 127963454, 127944566, 127938735, uck1 (127941282), uck2b (127951037), si:ch211-243j20.2 (127984406), 128025508, 128018742, 128012190.
- Uracil <=> Pseudouridine 5'-phosphate. Uracil + D-Ribose 5-phosphate <=> Pseudouridine 5'-phosphate + H2O (R01055, EC 4.2.1.70). Catalysed by pseudouridylate synthase / pseudouridine kinase: zgc:136858 (128013823).
- Uridine => UMP. UTP + Uridine <=> UDP + UMP (R00967). Catalysed by uridine kinase: uckl1a, 127963454, 127944566, 127938735, uck1, uck2b, si:ch211-243j20.2, 128025508, 128018742, 128012190.
- Uridine => UMP. GTP + Uridine <=> GDP + UMP (R00968, EC 2.7.1.48). Catalysed by uridine kinase: uckl1a, 127963454, 127944566, 127938735, uck1, uck2b, si:ch211-243j20.2, 128025508, 128018742, 128012190.
- Uridine => UMP. ITP + Uridine <=> IDP + UMP (R00970). Catalysed by uridine kinase: uckl1a, 127963454, 127944566, 127938735, uck1, uck2b, si:ch211-243j20.2, 128025508, 128018742, 128012190.
- Uridine <=> Uracil. Uridine + Orthophosphate <=> Uracil + alpha-D-Ribose 1-phosphate (R01876, EC 2.4.2.3). Catalysed by uridine phosphorylase: 127970588, 127970800, upp1 (127975060), 128031217, upp2 (128020215).
- Uridine => UMP. dGTP + Uridine <=> dGDP + UMP (R01880). Catalysed by uridine kinase: uckl1a, 127963454, 127944566, 127938735, uck1, uck2b, si:ch211-243j20.2, 128025508, 128018742, 128012190.
- Uridine => UMP. dTTP + Uridine <=> dTDP + UMP (R02097). Catalysed by uridine kinase: uckl1a, 127963454, 127944566, 127938735, uck1, uck2b, si:ch211-243j20.2, 128025508, 128018742, 128012190.
- Uridine => UMP. dCTP + Uridine <=> dCDP + UMP (R02327). Catalysed by uridine kinase: uckl1a, 127963454, 127944566, 127938735, uck1, uck2b, si:ch211-243j20.2, 128025508, 128018742, 128012190.
- Uridine => UMP. dUTP + Uridine <=> dUDP + UMP (R02332). Catalysed by uridine kinase: uckl1a, 127963454, 127944566, 127938735, uck1, uck2b, si:ch211-243j20.2, 128025508, 128018742, 128012190.
- UDP => UMP. UDP + H2O <=> UMP + Orthophosphate (R00155, EC 3.6.1.5, 3.6.1.6). Catalysed by apyrase: 127975029, 127959509, 127969316, 128030945, 128015796, 128025370; ectonucleoside triphosphate diphosphohydrolase 5/6: entpd6 (127975885), 127976699, 128031503, 128031660; soluble calcium-activated nucleotidase 1: cant1a (127953150), 127944612, 127934345, cant1b (127967899), 128021948; ectonucleoside triphosphate diphosphohydrolase 4: entpd4 (127962841), 128018235.
- dUMP => dUDP. ATP + dUMP <=> ADP + dUDP (R02098, EC 2.7.4.9). Catalysed by dTMP kinase: dtymk, 128015552.
- dUMP => Deoxyuridine. dUMP + H2O <=> Deoxyuridine + Orthophosphate (R02102, EC 3.1.3.5, 3.1.3.89). Catalysed by 5'-nucleotidase: nt5c1ba, 127983727, 127966730, 127935001, 127947279, 127975995, nt5c2b, 127969367, 127938969, 127970078, nt5c1aa, 128021351, 128015843, nt5c2a, 128026787; 5'-deoxynucleotidase: 127938245, hddc2 (127984254); 5'-nucleotidase: 127984102, 127938314.
- Deoxyuridine => dUMP. ATP + Deoxyuridine <=> ADP + dUMP (R02099, EC 2.7.1.21). Catalysed by thymidine kinase: 127961697, 127968566, 128021945, 128016710.
- Deoxyuridine <=> Uracil. Deoxyuridine + Orthophosphate <=> Uracil + 2-Deoxy-D-ribose 1-phosphate (R02484, EC 2.4.2.3, 2.4.2.4). Catalysed by uridine phosphorylase: 127970588, 127970800, upp1, 128031217, upp2; thymidine phosphorylase: tymp (127956340), 127977007.
- dTMP => Thymidine. dTMP + H2O <=> Thymidine + Orthophosphate (R01569, EC 3.1.3.5, 3.1.3.89). Catalysed by 5'-nucleotidase: nt5c1ba, 127983727, 127966730, 127935001, 127947279, 127975995, nt5c2b, 127969367, 127938969, 127970078, nt5c1aa, 128021351, 128015843, nt5c2a, 128026787; 5'-deoxynucleotidase: 127938245, hddc2; 5'-nucleotidase: 127984102, 127938314.
- Thymidine => dTMP. ATP + Thymidine <=> ADP + dTMP (R01567, EC 2.7.1.21). Catalysed by thymidine kinase: 127961697, 127968566, 128021945, 128016710.
- Thymidine <=> Thymine + 2-Deoxy-D-ribose 1-phosphate. Thymidine + Orthophosphate <=> Thymine + 2-Deoxy-D-ribose 1-phosphate (R01570, EC 2.4.2.4). Catalysed by thymidine phosphorylase: tymp, 127977007.
- dTDP => dTMP. dTDP + H2O <=> dTMP + Orthophosphate (R02092, EC 3.6.1.5). Catalysed by apyrase: 127975029, 127959509, 127969316, 128030945, 128015796, 128025370.
- dTTP => dTDP. dTTP + H2O <=> dTDP + Orthophosphate (R02095, EC 3.6.1.5). Catalysed by apyrase: 127975029, 127959509, 127969316, 128030945, 128015796, 128025370.
- dTTP => dTMP. dTTP + H2O <=> dTMP + Diphosphate (R11323, EC 3.6.1.9, 3.6.1.-). Catalysed by ectonucleotide pyrophosphatase/phosphodiesterase family member 1/3: 127935106, 127938415, 127984449; putative bifunctional nucleoside triphosphate pyrophosphatase / methyltransferase: asmtl (127965561).
- UTP => UDP. UTP + H2O <=> UDP + Orthophosphate (R00159, EC 3.6.1.5). Catalysed by apyrase: 127975029, 127959509, 127969316, 128030945, 128015796, 128025370.
- UTP => UMP. UTP + H2O <=> UMP + Diphosphate (R00662, EC 3.6.1.9, 3.6.1.-). Catalysed by ectonucleotide pyrophosphatase/phosphodiesterase family member 1/3: 127935106, 127938415, 127984449; putative bifunctional nucleoside triphosphate pyrophosphatase / methyltransferase: asmtl.
- CTP => CMP. CTP + H2O <=> CMP + Diphosphate (R00515, EC 3.6.1.9, 3.6.1.-). Catalysed by ectonucleotide pyrophosphatase/phosphodiesterase family member 1/3: 127935106, 127938415, 127984449; putative bifunctional nucleoside triphosphate pyrophosphatase / methyltransferase: asmtl.
- Cytidine => CMP. ATP + Cytidine <=> ADP + CMP (R00513, EC 2.7.1.48). Catalysed by uridine kinase: uckl1a, 127963454, 127944566, 127938735, uck1, uck2b, si:ch211-243j20.2, 128025508, 128018742, 128012190.
- CMP => Cytidine. CMP + H2O <=> Cytidine + Orthophosphate (R00511, EC 3.1.3.5, 3.1.3.91). Catalysed by 5'-nucleotidase: nt5c1ba, 127983727, 127966730, 127935001, 127947279, 127975995, nt5c2b, 127969367, 127938969, 127970078, nt5c1aa, 128021351, 128015843, nt5c2a, 128026787; 5'-nucleotidase: 127984102, 127938314; 7-methylguanosine nucleotidase: 127979212, 127974548, 128030066.
- Cytidine => CMP. UTP + Cytidine <=> UDP + CMP (R00516). Catalysed by uridine kinase: uckl1a, 127963454, 127944566, 127938735, uck1, uck2b, si:ch211-243j20.2, 128025508, 128018742, 128012190.
- CMP <=> CDP. ATP + CMP <=> ADP + CDP (R00512, EC 2.7.4.14). Catalysed by UMP-CMP kinase: cmpk1, 128025432; UMP-CMP kinase 2, mitochondrial: 127933326, 127976379.
- CDP => CMP. CDP + H2O <=> CMP + Orthophosphate (R00514, EC 3.6.1.5). Catalysed by apyrase: 127975029, 127959509, 127969316, 128030945, 128015796, 128025370.
- dCTP => dCMP. dCTP + H2O <=> dCMP + Diphosphate (R01668, EC 3.6.1.12). Catalysed by dCTP diphosphatase: dctpp1 (127948809).
- dCMP => dUMP. dCMP + H2O <=> dUMP + Ammonia (R01663, EC 3.5.4.12). Catalysed by dCMP deaminase: dctd (127948793).
- dCMP => Deoxycytidine. dCMP + H2O <=> Deoxycytidine + Orthophosphate (R01664, EC 3.1.3.5, 3.1.3.89). Catalysed by 5'-nucleotidase: nt5c1ba, 127983727, 127966730, 127935001, 127947279, 127975995, nt5c2b, 127969367, 127938969, 127970078, nt5c1aa, 128021351, 128015843, nt5c2a, 128026787; 5'-deoxynucleotidase: 127938245, hddc2; 5'-nucleotidase: 127984102, 127938314.
- Deoxycytidine => dCMP. ATP + Deoxycytidine <=> ADP + dCMP (R01666, EC 2.7.1.74). Catalysed by deoxycitidine/deoxyadenosine/deoxyguanosine kinase: 127941400, 127941402, 127985390, dck (127985472).
- dCMP <=> dCDP. ATP + dCMP <=> ADP + dCDP (R01665, EC 2.7.4.14). Catalysed by UMP-CMP kinase: cmpk1, 128025432; UMP-CMP kinase 2, mitochondrial: 127933326, 127976379.
- 2'-Deoxy-5-hydroxymethylcytidine-5'-diphosphate => 2'-Deoxy-5-hydroxymethylcytidine-5'-triphosphate. 2'-Deoxy-5-hydroxymethylcytidine-5'-diphosphate + ATP <=> 2'-Deoxy-5-hydroxymethylcytidine-5'-triphosphate + ADP (R00139, EC 2.7.4.6). Catalysed by nucleoside-diphosphate kinase: nme4, nme6, nme3, 127955031, 127934901, 127947691, 127938066, 127969159, 128015587, 128025218.
- Deoxycytidine => Deoxyuridine. Deoxycytidine + H2O <=> Deoxyuridine + Ammonia (R02485, EC 3.5.4.5). Catalysed by cytidine deaminase: 127944613, 127935181, cdab (128022602), 128017210, cdaa (128011210).
- Cytidine => CMP. GTP + Cytidine <=> GDP + CMP (R00517, EC 2.7.1.48). Catalysed by uridine kinase: uckl1a, 127963454, 127944566, 127938735, uck1, uck2b, si:ch211-243j20.2, 128025508, 128018742, 128012190.
- Cytidine => CMP. dATP + Cytidine <=> dADP + CMP (R01548). Catalysed by uridine kinase: uckl1a, 127963454, 127944566, 127938735, uck1, uck2b, si:ch211-243j20.2, 128025508, 128018742, 128012190.
- Cytidine => Uridine. Cytidine + H2O <=> Uridine + Ammonia (R01878, EC 3.5.4.5). Catalysed by cytidine deaminase: 127944613, 127935181, cdab, 128017210, cdaa.
- Cytidine => CMP. dGTP + Cytidine <=> dGDP + CMP (R02091). Catalysed by uridine kinase: uckl1a, 127963454, 127944566, 127938735, uck1, uck2b, si:ch211-243j20.2, 128025508, 128018742, 128012190.
- Cytidine => CMP. dCTP + Cytidine <=> dCDP + CMP (R02371). Catalysed by uridine kinase: uckl1a, 127963454, 127944566, 127938735, uck1, uck2b, si:ch211-243j20.2, 128025508, 128018742, 128012190.
- Cytidine => CMP. dUTP + Cytidine <=> dUDP + CMP (R02372). Catalysed by uridine kinase: uckl1a, 127963454, 127944566, 127938735, uck1, uck2b, si:ch211-243j20.2, 128025508, 128018742, 128012190.
- CTP => CDP. CTP + H2O <=> CDP + Orthophosphate (R00569, EC 3.6.1.5). Catalysed by apyrase: 127975029, 127959509, 127969316, 128030945, 128015796, 128025370.
- P1,P4-Bis(5'-uridyl) tetraphosphate => UTP. P1,P4-Bis(5'-uridyl) tetraphosphate + H2O <=> UTP + UMP (R00969, EC 3.6.1.17). Catalysed by bis(5'-nucleosidyl)-tetraphosphatase: nudt2 (127986638).
- Pseudouridine => Pseudouridine 5'-phosphate. ATP + Pseudouridine <=> ADP + Pseudouridine 5'-phosphate (R03315, EC 2.7.1.83). Catalysed by pseudouridylate synthase / pseudouridine kinase: zgc:136858.

Compounds on the reference map, across all species:
UDP; DNA; RNA; CMP; CTP; L-Glutamine; UTP; Urea; beta-Alanine; UMP; Uracil; CDP; 5-Phospho-alpha-D-ribose 1-diphosphate; Carbamoyl phosphate; Thymine; Thymidine; 3-Oxopropanoate; dCMP; Orotate; Uridine; (S)-Dihydroorotate; dTDP; dTMP; dUMP; Cytosine; Malonate; 5,6-Dihydrouracil; N-Carbamoyl-L-aspartate; dCTP; dTTP; dUTP; Cytidine; Deoxyuridine; 2-Deoxy-D-ribose 1-phosphate; dCDP; Barbiturate; Deoxycytidine; 3',5'-Cyclic CMP; 3-Hydroxypropanoate; Orotidine 5'-phosphate; Pseudouridine 5'-phosphate; (R)-3-Amino-2-methylpropanoate; dUDP; 3'-UMP; Carbamate; Pseudouridine; Methylmalonate; 2',3'-Cyclic CMP; 2',3'-Cyclic UMP; 5-Methylcytosine; 3-Ureidopropionate; 5-Hydroxymethyldeoxycytidylate; 5-Methylbarbiturate; 3'-CMP; P1,P4-Bis(5'-uridyl) tetraphosphate; 2'-Deoxy-5-hydroxymethylcytidine-5'-diphosphate; 2'-Deoxy-5-hydroxymethylcytidine-5'-triphosphate; 3-Oxo-3-ureidopropanoate; (Z)-3-Ureidoacrylate peracid; (Z)-3-Peroxyaminoacrylate; Aminoacrylate; Ureidoacrylate; 3-Oxo-3-ureidoisobutyrate; (R)-5,6-Dihydrothymine; (R)-3-Ureidoisobutyrate; 3',5'-Cyclic UMP

Modules complete in this genome:
- Pyrimidine degradation, uracil => beta-alanine, thymine => 3-aminoisobutanoate (M00046)
- Pyrimidine ribonucleotide biosynthesis, UMP => UDP/UTP,CDP/CTP (M00052)
- Deoxyribonucleotide biosynthesis, ADP/GDP/CDP/UDP => dATP/dGTP/dCTP/dUTP (M00053)
- Pyrimidine deoxyribonucleotide biosynthesis, UDP => dTTP (M00938)

Related pathways:
- Pentose phosphate pathway; Arginine biosynthesis; Alanine, aspartate and glutamate metabolism; Valine, leucine and isoleucine degradation; beta-Alanine metabolism
